A KEGG organism pathway
Organism: Arthrobacter woluwensis (Prokaryotes > Bacteria > Actinomycetota > Arthrobacter)
The steps and any description are KEGG's general ones. This genome's genes are matched to them by orthology.
Only part of this genome's gene assignments is listed here.

Genes:
  ffs (G8758_15970): signal recognition particle 4.5S RNA [K01983]
  secA (G8758_08680): preprotein translocase subunit SecA [K03070; EC 7.4.2.8]
  secD (G8758_04595): preprotein translocase subunit SecD [K03072]
  secE (G8758_10115): preprotein translocase subunit SecE [K03073]
  secF (G8758_04600): preprotein translocase subunit SecF [K03074]
  secG (G8758_04420): preprotein translocase subunit SecG [K03075]
  secY (G8758_09925): preprotein translocase subunit SecY [K03076]
  lepB (G8758_00620): signal peptidase I [K03100; EC 3.4.21.89]
  lepB (G8758_07405): signal peptidase I [K03100; EC 3.4.21.89]
  lepB (G8758_07410): signal peptidase I [K03100; EC 3.4.21.89]
  lspA (G8758_03830): signal peptidase II [K03101; EC 3.4.23.36]
  ffh (G8758_07475): signal recognition particle subunit SRP54 [K03106; EC 3.6.5.4]
  ftsY (G8758_07500): fused signal recognition particle receptor [K03110]
  tatA (G8758_05230): sec-independent protein translocase protein TatA [K03116]
  tatC (G8758_05225): sec-independent protein translocase protein TatC [K03118]
  yajC (G8758_04590): preprotein translocase subunit YajC [K03210]
  yidC (G8758_13705): YidC/Oxa1 family membrane protein insertase [K03217]

Name of this pathway: Protein export - Arthrobacter woluwensis
KEGG pathway aww03060
Class: Genetic Information Processing > Folding, sorting and degradation

The protein export is the active transport of proteins from the cytoplasm to the exterior of the cell, or to the periplasmic compartment in Gram-negative bacteria. The sec dependent pathway is the general protein export system that transports newly synthesized proteins into or across the cell membrane. The translocation channel is formed from a conserved trimeric membrane protein complex, called the Sec61/SecY complex. The twin-arginine translocation (Tat) pathway is another protein transport system that transports folded proteins in bacteria, archaea, and chloroplasts. Many Tat systems comprise three functionally different membrane proteins, TatA, TatB, and TatC, but TatA and TatE seem to have overlapping functions, with TatA having by far the more important role.
